Purine metabolism - Mariniflexile rhizosphaerae
KEGG pathway marf00230
Organism: Mariniflexile rhizosphaerae (Prokaryotes > Bacteria > Bacteroidota > Mariniflexile)
Projected from a reference pathway through KEGG orthologs, so not all of it need apply to this organism.
Class: Metabolism > Nucleotide metabolism

## De novo purine biosynthesis, PRPP + glutamine => IMP (module M00048, complete in this genome)
1) 5-Phospho-alpha-D-ribose 1-diphosphate + L-Glutamine => 5-Phosphoribosylamine. 5-Phosphoribosylamine + Diphosphate + L-Glutamate <=> L-Glutamine + 5-Phospho-alpha-D-ribose 1-diphosphate + H2O (R01072, EC 2.4.2.14). Catalysed by amidophosphoribosyltransferase: CJ739_1655.
2) 5-Phosphoribosylamine => 5'-Phosphoribosylglycinamide. ATP + 5-Phosphoribosylamine + Glycine <=> ADP + Orthophosphate + 5'-Phosphoribosylglycinamide (R04144, EC 6.3.4.13). Catalysed by phosphoribosylamine---glycine ligase: CJ739_1483, CJ739_2322.
3) 5'-Phosphoribosylglycinamide => 5'-Phosphoribosyl-N-formylglycinamide. 10-Formyltetrahydrofolate + 5'-Phosphoribosylglycinamide <=> Tetrahydrofolate + 5'-Phosphoribosyl-N-formylglycinamide (R04325, EC 2.1.2.2). Catalysed by phosphoribosylglycinamide formyltransferase 1: CJ739_1652.
4) 5'-Phosphoribosyl-N-formylglycinamide => 2-(Formamido)-N1-(5'-phosphoribosyl)acetamidine. ATP + 5'-Phosphoribosyl-N-formylglycinamide + L-Glutamine + H2O <=> ADP + Orthophosphate + 2-(Formamido)-N1-(5'-phosphoribosyl)acetamidine + L-Glutamate (R04463, EC 6.3.5.3). Catalysed by phosphoribosylformylglycinamidine synthase: CJ739_401.
5) 2-(Formamido)-N1-(5'-phosphoribosyl)acetamidine => Aminoimidazole ribotide. ATP + 2-(Formamido)-N1-(5'-phosphoribosyl)acetamidine <=> ADP + Orthophosphate + Aminoimidazole ribotide (R04208, EC 6.3.3.1). Catalysed by phosphoribosylformylglycinamidine cyclo-ligase: CJ739_2773.
6) Aminoimidazole ribotide => 5-Carboxyamino-1-(5-phospho-D-ribosyl)imidazole. ATP + Aminoimidazole ribotide + HCO3- <=> ADP + Orthophosphate + 5-Carboxyamino-1-(5-phospho-D-ribosyl)imidazole (R07404, EC 6.3.4.18). Catalysed by 5-(carboxyamino)imidazole ribonucleotide synthase: CJ739_825.
7) 5-Carboxyamino-1-(5-phospho-D-ribosyl)imidazole <=> 1-(5-Phospho-D-ribosyl)-5-amino-4-imidazolecarboxylate (R07405, EC 5.4.99.18). Catalysed by 5-(carboxyamino)imidazole ribonucleotide mutase: CJ739_828.
8) 1-(5-Phospho-D-ribosyl)-5-amino-4-imidazolecarboxylate <=> 1-(5'-Phosphoribosyl)-5-amino-4-(N-succinocarboxamide)-imidazole. ATP + 1-(5-Phospho-D-ribosyl)-5-amino-4-imidazolecarboxylate + L-Aspartate <=> ADP + Orthophosphate + 1-(5'-Phosphoribosyl)-5-amino-4-(N-succinocarboxamide)-imidazole (R04591, EC 6.3.2.6). Catalysed by phosphoribosylaminoimidazole-succinocarboxamide synthase: CJ739_3835.
9) 1-(5'-Phosphoribosyl)-5-amino-4-(N-succinocarboxamide)-imidazole <=> 1-(5'-Phosphoribosyl)-5-amino-4-imidazolecarboxamide. 1-(5'-Phosphoribosyl)-5-amino-4-(N-succinocarboxamide)-imidazole <=> Fumarate + 1-(5'-Phosphoribosyl)-5-amino-4-imidazolecarboxamide (R04559, EC 4.3.2.2). Catalysed by adenylosuccinate lyase: CJ739_336.
10) 1-(5'-Phosphoribosyl)-5-amino-4-imidazolecarboxamide => 1-(5'-Phosphoribosyl)-5-formamido-4-imidazolecarboxamide. 10-Formyltetrahydrofolate + 1-(5'-Phosphoribosyl)-5-amino-4-imidazolecarboxamide <=> Tetrahydrofolate + 1-(5'-Phosphoribosyl)-5-formamido-4-imidazolecarboxamide (R04560, EC 2.1.2.3). Catalysed by phosphoribosylaminoimidazolecarboxamide formyltransferase / IMP cyclohydrolase: CJ739_2187.
11) 1-(5'-Phosphoribosyl)-5-formamido-4-imidazolecarboxamide <=> IMP. IMP + H2O <=> 1-(5'-Phosphoribosyl)-5-formamido-4-imidazolecarboxamide (R01127, EC 3.5.4.10). Catalysed by phosphoribosylaminoimidazolecarboxamide formyltransferase / IMP cyclohydrolase: CJ739_2187.

## Guanine ribonucleotide biosynthesis, IMP => GDP,GTP (module M00050, complete in this genome)
1) IMP => Xanthosine 5'-phosphate. IMP + NAD+ + H2O <=> Xanthosine 5'-phosphate + NADH + H+ (R01130, EC 1.1.1.205). Catalysed by IMP dehydrogenase: CJ739_2875.
2) Xanthosine 5'-phosphate => GMP. ATP + Xanthosine 5'-phosphate + Ammonia <=> AMP + Diphosphate + GMP (R01230, EC 6.3.5.2). Catalysed by GMP synthase (glutamine-hydrolysing): CJ739_3989. Alternatively: ATP + Xanthosine 5'-phosphate + L-Glutamine + H2O <=> AMP + Diphosphate + GMP + L-Glutamate (R01231, EC 6.3.5.2). Catalysed by GMP synthase (glutamine-hydrolysing): CJ739_3989.
3) GMP <=> GDP. ATP + GMP <=> ADP + GDP (R00332, EC 2.7.4.8). Catalysed by guanylate kinase: CJ739_1724.
4) GDP <=> GTP. ATP + GDP <=> ADP + GTP (R00330, EC 2.7.4.6). Catalysed by nucleoside-diphosphate kinase: CJ739_2339.

## Adenine ribonucleotide biosynthesis, IMP => ADP,ATP (module M00049, complete in this genome)
1) IMP => N6-(1,2-Dicarboxyethyl)-AMP. GTP + IMP + L-Aspartate <=> GDP + Orthophosphate + N6-(1,2-Dicarboxyethyl)-AMP (R01135, EC 6.3.4.4). Catalysed by adenylosuccinate synthase: CJ739_2901.
2) N6-(1,2-Dicarboxyethyl)-AMP => AMP. N6-(1,2-Dicarboxyethyl)-AMP <=> Fumarate + AMP (R01083, EC 4.3.2.2). Catalysed by adenylosuccinate lyase: CJ739_336.
3) AMP <=> ADP. ATP + AMP <=> 2 ADP (R00127, EC 2.7.4.3). Catalysed by adenylate kinase: CJ739_824.
4) ADP <=> ATP. ATP + NDP <=> ADP + Nucleoside triphosphate (R00331, EC 2.7.4.6). Catalysed by nucleoside-diphosphate kinase: CJ739_2339.

## Deoxyribonucleotide biosynthesis, ADP/GDP/CDP/UDP => dATP/dGTP/dCTP/dUTP (module M00053, complete in this genome)
1) ADP => dADP. dADP + Thioredoxin disulfide + H2O <=> Thioredoxin + ADP (R02017, EC 1.17.4.1). Catalysed by ribonucleoside-diphosphate reductase alpha chain: CJ739_1853, CJ739_2775, CJ739_3212; ribonucleoside-diphosphate reductase beta chain: CJ739_1852.
2) dADP <=> dATP. ATP + dADP <=> ADP + dATP (R01137, EC 2.7.4.6). Catalysed by nucleoside-diphosphate kinase: CJ739_2339.
3) New starting compound: GDP => dGDP. dGDP + Thioredoxin disulfide + H2O <=> GDP + Thioredoxin (R02019, EC 1.17.4.1). Catalysed by ribonucleoside-diphosphate reductase alpha chain: CJ739_1853, CJ739_2775, CJ739_3212; ribonucleoside-diphosphate reductase beta chain: CJ739_1852.
4) dGDP <=> dGTP. ATP + dGDP <=> ADP + dGTP (R01857, EC 2.7.4.6). Catalysed by nucleoside-diphosphate kinase: CJ739_2339.
5) New starting compound: CDP => dCDP. dCDP + Thioredoxin disulfide + H2O <=> Thioredoxin + CDP (R02024, EC 1.17.4.1). Catalysed by ribonucleoside-diphosphate reductase alpha chain: CJ739_1853, CJ739_2775, CJ739_3212; ribonucleoside-diphosphate reductase beta chain: CJ739_1852.
6) dCDP => dCTP. ATP + dCDP <=> ADP + dCTP (R02326, EC 2.7.4.6). Catalysed by nucleoside-diphosphate kinase: CJ739_2339.
7) New starting compound: UDP => dUDP. dUDP + Thioredoxin disulfide + H2O <=> Thioredoxin + UDP (R02018, EC 1.17.4.1). Catalysed by ribonucleoside-diphosphate reductase alpha chain: CJ739_1853, CJ739_2775, CJ739_3212; ribonucleoside-diphosphate reductase beta chain: CJ739_1852.
8) dUDP => dUTP. ATP + dUDP <=> ADP + dUTP (R02331, EC 2.7.4.6). Catalysed by nucleoside-diphosphate kinase: CJ739_2339.

## Guanine ribonucleotide degradation, GMP => Urate (module M00959, partly present)
1) GMP => Guanosine. GMP + H2O <=> Guanosine + Orthophosphate (R01227, EC 3.1.3.5). Catalysed by 5'-nucleotidase: CJ739_4060; 5'/3'-nucleotidase: CJ739_2294.
2) Guanosine <=> Guanine. Guanosine + Orthophosphate <=> Guanine + alpha-D-Ribose 1-phosphate (R02147, EC 2.4.2.1). Catalysed by purine-nucleoside phosphorylase: CJ739_879; purine-nucleoside phosphorylase: CJ739_3772; purine/pyrimidine-nucleoside phosphorylase: CJ739_1854.
3) Guanine => Xanthine. Reaction R01676. No gene is listed for this step.
4) Xanthine => Urate. Reaction R02103 or R02107. No gene is listed for this step.

## Further reactions
- IMP => Inosine. IMP + H2O <=> Inosine + Orthophosphate (R01126, EC 3.1.3.5). Catalysed by 5'-nucleotidase: CJ739_4060; 5'/3'-nucleotidase: CJ739_2294.
- AMP => Adenosine. AMP + H2O <=> Adenosine + Orthophosphate (R00183, EC 3.1.3.5). Catalysed by 5'-nucleotidase: CJ739_4060; 5'/3'-nucleotidase: CJ739_2294.
- Inosine <=> Hypoxanthine. Inosine + Orthophosphate <=> Hypoxanthine + alpha-D-Ribose 1-phosphate (R01863, EC 2.4.2.1). Catalysed by purine-nucleoside phosphorylase: CJ739_879; purine-nucleoside phosphorylase: CJ739_3772; purine/pyrimidine-nucleoside phosphorylase: CJ739_1854.
- D-Ribose 5-phosphate => 5-Phospho-alpha-D-ribose 1-diphosphate. ATP + D-Ribose 5-phosphate <=> AMP + 5-Phospho-alpha-D-ribose 1-diphosphate (R01049, EC 2.7.6.1). Catalysed by ribose-phosphate pyrophosphokinase: CJ739_1787.
- Adenine => Hypoxanthine. Adenine + H2O <=> Hypoxanthine + Ammonia (R01244, EC 3.5.4.2). Catalysed by adenine deaminase: CJ739_3799.
- Adenine <=> Deoxyadenosine. Deoxyadenosine + Orthophosphate <=> Adenine + 2-Deoxy-D-ribose 1-phosphate (R02557, EC 2.4.2.1). Catalysed by purine-nucleoside phosphorylase: CJ739_879; purine-nucleoside phosphorylase: CJ739_3772.
- Deoxyadenosine => dAMP. ATP + Deoxyadenosine <=> ADP + dAMP (R02089, EC 2.7.1.76). Catalysed by deoxyadenosine/deoxycytidine kinase: CJ739_528.
- dAMP <=> dADP. ATP + dAMP <=> ADP + dADP (R01547, EC 2.7.4.3). Catalysed by adenylate kinase: CJ739_824.
- dAMP <=> Deoxyadenosine. dAMP + H2O <=> Deoxyadenosine + Orthophosphate (R02088, EC 3.1.3.5). Catalysed by 5'-nucleotidase: CJ739_4060; 5'/3'-nucleotidase: CJ739_2294.
- Deoxyinosine <=> Hypoxanthine. Deoxyinosine + Orthophosphate <=> Hypoxanthine + 2-Deoxy-D-ribose 1-phosphate (R02748, EC 2.4.2.1). Catalysed by purine-nucleoside phosphorylase: CJ739_879; purine-nucleoside phosphorylase: CJ739_3772.
- Adenosine <=> Adenine. Adenosine + Orthophosphate <=> Adenine + alpha-D-Ribose 1-phosphate (R01561, EC 2.4.2.1). Catalysed by purine-nucleoside phosphorylase: CJ739_879; purine-nucleoside phosphorylase: CJ739_3772; purine/pyrimidine-nucleoside phosphorylase: CJ739_1854.
- Xanthosine 5'-phosphate => Xanthosine. Xanthosine 5'-phosphate + H2O <=> Xanthosine + Orthophosphate (R02719, EC 3.1.3.5). Catalysed by 5'-nucleotidase: CJ739_4060; 5'/3'-nucleotidase: CJ739_2294.
- Xanthosine <=> Xanthine. Xanthosine + Orthophosphate <=> Xanthine + alpha-D-Ribose 1-phosphate (R02297, EC 2.4.2.1). Catalysed by purine-nucleoside phosphorylase: CJ739_879; purine-nucleoside phosphorylase: CJ739_3772; purine/pyrimidine-nucleoside phosphorylase: CJ739_1854.
- GMP => IMP. IMP + Ammonia + NADP+ <=> GMP + NADPH + H+ (R01134, EC 1.7.1.7). Catalysed by GMP reductase: CJ739_3264.
- dGTP => dGMP. dGTP + H2O <=> dGMP + Diphosphate (R01855, EC 3.6.1.-). Catalysed by XTP/dITP diphosphohydrolase: CJ739_2904.
- dGMP <=> Deoxyguanosine. dGMP + H2O <=> Deoxyguanosine + Orthophosphate (R01968, EC 3.1.3.5). Catalysed by 5'-nucleotidase: CJ739_4060; 5'/3'-nucleotidase: CJ739_2294.
- dGMP <=> dGDP. ATP + dGMP <=> ADP + dGDP (R02090, EC 2.7.4.8). Catalysed by guanylate kinase: CJ739_1724.
- N6-Succino-2-amino-2'-deoxyadenylate => dZMP. N6-Succino-2-amino-2'-deoxyadenylate <=> dZMP + Fumarate (R12851, EC 4.3.2.2). Catalysed by adenylosuccinate lyase: CJ739_336.
- dZMP => dZDP. dZMP + ATP <=> dZDP + ADP (R12852, EC 2.7.4.8). Catalysed by guanylate kinase: CJ739_1724.
- dZDP => dZTP. dZDP + ATP <=> dZTP + ADP (R12853, EC 2.7.4.6). Catalysed by nucleoside-diphosphate kinase: CJ739_2339.
- Deoxyguanosine <=> Guanine. Deoxyguanosine + Orthophosphate <=> Guanine + 2-Deoxy-D-ribose 1-phosphate (R01969, EC 2.4.2.1). Catalysed by purine-nucleoside phosphorylase: CJ739_879; purine-nucleoside phosphorylase: CJ739_3772.
- dGTP => Deoxyguanosine. dGTP + H2O <=> Deoxyguanosine + Triphosphate (R01856, EC 3.1.5.1). Catalysed by dGTPase: CJ739_1867.
- GTP => Guanosine 3'-diphosphate 5'-triphosphate. ATP + GTP <=> AMP + Guanosine 3'-diphosphate 5'-triphosphate (R00429, EC 2.7.6.5). Catalysed by GTP diphosphokinase / guanosine-3',5'-bis(diphosphate) 3'-diphosphatase: CJ739_2903.
- Guanosine 3'-diphosphate 5'-triphosphate <=> Guanosine 3',5'-bis(diphosphate). Guanosine 3'-diphosphate 5'-triphosphate + H2O <=> Guanosine 3',5'-bis(diphosphate) + Orthophosphate (R03409, EC 3.6.1.11, 3.6.1.40). Catalysed by exopolyphosphatase / guanosine-5'-triphosphate,3'-diphosphate pyrophosphatase: CJ739_3544.
- Guanosine 3',5'-bis(diphosphate) <=> GDP. Guanosine 3',5'-bis(diphosphate) + H2O <=> GDP + Diphosphate (R00336, EC 3.1.7.2). Catalysed by GTP diphosphokinase / guanosine-3',5'-bis(diphosphate) 3'-diphosphatase: CJ739_2903.
- IDP <=> ITP. ATP + IDP <=> ADP + ITP (R00722, EC 2.7.4.6). Catalysed by nucleoside-diphosphate kinase: CJ739_2339.
- ITP => IMP. ITP + H2O <=> IMP + Diphosphate (R00720, EC 3.6.1.66). Catalysed by XTP/dITP diphosphohydrolase: CJ739_2904.
- alpha-D-Ribose 1-phosphate <=> D-Ribose 5-phosphate (R01057, EC 5.4.2.2). Catalysed by phosphoglucomutase: CJ739_391.
- XTP => Xanthosine 5'-phosphate. XTP + H2O <=> Xanthosine 5'-phosphate + Diphosphate (R02720, EC 3.6.1.66). Catalysed by XTP/dITP diphosphohydrolase: CJ739_2904.
- dIDP <=> dITP. ATP + dIDP <=> ADP + dITP (R03530, EC 2.7.4.6). Catalysed by nucleoside-diphosphate kinase: CJ739_2339.
- dITP => 2'-Deoxyinosine 5'-phosphate. dITP + H2O <=> 2'-Deoxyinosine 5'-phosphate + Diphosphate (R03531, EC 3.6.1.66). Catalysed by XTP/dITP diphosphohydrolase: CJ739_2904.
- 3'-AMP => Adenosine. 3'-AMP + H2O <=> Adenosine + Orthophosphate (R01562, EC 3.1.3.6). Catalysed by 5'/3'-nucleotidase: CJ739_2294.
- Guanosine 3'-phosphate => Guanosine. Guanosine 3'-phosphate + H2O <=> Guanosine + Orthophosphate (R02148, EC 3.1.3.6). Catalysed by 5'/3'-nucleotidase: CJ739_2294.
- Sulfate => Adenylyl sulfate. ATP + Sulfate <=> Diphosphate + Adenylyl sulfate (R00529, EC 2.7.7.4). Catalysed by sulfate adenylyltransferase subunit 1: CJ739_2126; sulfate adenylyltransferase subunit 2: CJ739_2125.
- Adenylyl sulfate => 3'-Phosphoadenylyl sulfate. ATP + Adenylyl sulfate <=> ADP + 3'-Phosphoadenylyl sulfate (R00509, EC 2.7.1.25). Catalysed by adenylylsulfate kinase: CJ739_187.

## Modules complete in this genome
- De novo purine biosynthesis, PRPP + glutamine => IMP (M00048)
- Adenine ribonucleotide biosynthesis, IMP => ADP,ATP (M00049)
- Guanine ribonucleotide biosynthesis, IMP => GDP,GTP (M00050)
- Deoxyribonucleotide biosynthesis, ADP/GDP/CDP/UDP => dATP/dGTP/dCTP/dUTP (M00053)
- PRPP biosynthesis, ribose-5P => PRPP (M00005)
